Organism: Zea mays Il14H
Source: MaizeGDB_E2P2_Il14H E2P2 pathway table (computationally predicted pathway/genome database)

Reaction steps:
1. coenzyme A + a [pyruvate dehydrogenase E2 protein] N6-S-acetyldihydrolipoyl-L-lysine => acetyl-CoA + a [pyruvate dehydrogenase E2 protein] N6-dihydrolipoyl-L-lysine (EC 2.3.1.12)
   enzyme: dihydrolipoyllysine-residue acetyltransferase, encoded by Zm00028ab042340, Zm00028ab062240, Zm00028ab109060, Zm00028ab141980, Zm00028ab172170, Zm00028ab184620, Zm00028ab211040, Zm00028ab247340, Zm00028ab292040, Zm00028ab320020, Zm00028ab320550, Zm00028ab419220
   follows step 3
2. a [pyruvate dehydrogenase E2 protein] N6-dihydrolipoyl-L-lysine + NAD+ => a [pyruvate dehydrogenase E2 protein] N6-lipoyl-L-lysine + NADH + H+ (EC 1.8.1.4)
   enzyme: dihydrolipoyl dehydrogenase, encoded by Zm00028ab134000, Zm00028ab349350, Zm00028ab349680, Zm00028ab354610
3. pyruvate + a [pyruvate dehydrogenase E2 protein] N6-lipoyl-L-lysine + H+ => a [pyruvate dehydrogenase E2 protein] N6-S-acetyldihydrolipoyl-L-lysine + CO2 (EC 1.2.4.1)
   enzyme: pyruvate dehydrogenase (acetyl-transferring), encoded by Zm00028ab032560, Zm00028ab037480, Zm00028ab051280, Zm00028ab089640, Zm00028ab104620, Zm00028ab200470, Zm00028ab261480, Zm00028ab326390, Zm00028ab381590

Genes (25): Zm00028ab042340, Zm00028ab062240, Zm00028ab109060, Zm00028ab141980, Zm00028ab172170, Zm00028ab184620, Zm00028ab211040, Zm00028ab247340, Zm00028ab292040, Zm00028ab320020, Zm00028ab320550, Zm00028ab419220, Zm00028ab134000, Zm00028ab349350, Zm00028ab349680, Zm00028ab354610, Zm00028ab032560, Zm00028ab037480, Zm00028ab051280, Zm00028ab089640, Zm00028ab104620, Zm00028ab200470, Zm00028ab261480, Zm00028ab326390, Zm00028ab381590

Pathway name: pyruvate decarboxylation to acetyl CoA

Identifier: PYRUVDEHYD-PWY
Synonyms: pyruvate dehydrogenase complex; acetyl-CoA biosynthesis I (pyruvate dehydrogenase complex); pyruvic acid decarboxylation to acetyl CoA; pyruvate dehydrogenase system
Pathway class: Acetyl-CoA Biosynthesis; Carboxylic Acid Degradation
Linked pathways: pyruvate -> Glycolysis; acetyl-CoA -> TCA cycle
Evidence in the reference record: experimental

Summary (from the reference record of this pathway):
General Information: 2-Oxo acid dehydrogenase complexes convert 2-oxo acids to the corresponding acyl-CoA derivatives in an irreversible reaction. Five members of this family are known at present, including the pyruvate dehydrogenase complex, the 2-oxoglutarate dehydrogenase complex, the branched-chain α-keto acid dehydrogenase complex, the glycine dehydrogenase complex, and the acetoin dehydrogenase complex. The 2-oxo acid dehydrogenase complexes share a common structure. They consist of three main components, namely a 2-oxo acid dehydrogenase (E1), a dihydrolipoamide acyltransferase (E2), and dihydrolipoamide dehydrogenase (E3). Plants have two forms of pyruvate dehydrogenase complex, one in the plastid and the other in the mitochondrion. The two complexes have distinct physiological roles. The plastid pyruvate dehydrogenase complex provides the main acetyl-CoA source for de novo fatty acid biosynthesis (fatty acid biosynthesis initiation I). The mitochondrial complex provides acetyl-CoA for the TCA cycle II (plants and fungi) cycle and NADH for oxidative phosphorylation. Both complexes are feedback inhibited by acetyl-CoA and NADH. However the two complexes differ in other aspects of enzyme characteristics. The mitochondrial complex but not the plastid one is regulated by phosphorylation. The plastid complex requires higher Mg2+ concentration and more alkaline pH for maximal enzyme activity [PMID 12631264].
